Organism: Oryza sativa ssp. japonica
Source: MapMan bin assignment (PLAZA 5.0)

Genes assigned to this bin (1):
- LOC4351684 (2-oxoisovalerate dehydrogenase subunit alpha 2, mitochondrial)

MapMan bin: Amino acid metabolism > degradation > branched-chain amino acid > branched-chain alpha-keto acid dehydrogenase complex > E1 2-oxoisovalerate dehydrogenase subcomplex > subunit alpha
Identifier: 4.2.7.2.1.1
Parent bin: Amino acid metabolism > degradation > branched-chain amino acid > branched-chain alpha-keto acid dehydrogenase complex > E1 2-oxoisovalerate dehydrogenase subcomplex
